ATP6V1F
Organism: Homo sapiens
Evidence: text mining, prediction, high-throughput screens or automatic expansion of pathway diagrams; not curated as such by hand
Identifier: Q16864
Protein name: V-type proton ATPase subunit F

Text-mined or predicted regulation:
- Transcription factors without a cited paper, each regulates transcription of ATP6V1F: CTCF, E2F4, GATA2, GATA3 [PAZAR, DoRothEA confidence D]; NRF1, TAL1 [ENCODE-proximal]